Heme O biosynthesis in Hydrogenophaga intermedia

Class: Porphyrin-containing compound metabolism. Proteins placed by automatic annotation (unreviewed entries).

Sub-pathway: heme O from protoheme
Step 1 of 1: heme o synthase (EC 2.5.1.141). Genes: ctaB (BN948_00247, A0A1L1PMQ6)
  heme b + (2E,6E)-farnesyl diphosphate + H2O = Fe(II)-heme o + diphosphate [RHEA:28070]
